2041840.3 (emmamglass/ProbioticsAndWomensHealth): Pyruvate metabolism
Organism: Galactobacillus timonensis
9 reactions and 13 genes.
The model file names no subsystems; reactions are grouped by the subsystem or pathway that their identifiers have in BiGG, VMH, KEGG or MetaCyc, so a group may be only a fragment of its pathway.
The model names genes by KEGG entries, such as cia:BEN51_09130. These are probably homologs, not this organism's own genes.

1. Acylphosphatase, EC 3.6.1.7
   Acetylphosphate + H2O → Acetate + Phosphate + H+  (cytosol)
   Genes: cia:BEN51_09130

2. (R)-S-Lactoylglutathione methylglyoxal-lyase (isomerizing), EC 4.4.1.5
   (R)-S-Lactoylglutathione ⇌ GSH + 2-Oxopropanal  (cytosol)
   Genes: ssob:DK181_04985

3. Glyoxalase Ii, EC 3.1.2.6
   H2O + (R)-S-Lactoylglutathione ⇌ D-Lactate + GSH + H+  (cytosol)
   Genes: ppn:Palpr_0624 or vat:B7L28_03955 or haxi:HAALTHF_35130n or tsy:THSYN_23930 or pdh:B9T62_02600

4. Lactate Racemase, EC 5.1.2.1
   L-Lactate ⇌ D-Lactate  (cytosol)
   Genes: capr:EQM14_03615

5. D-Lactaldehyde Dehydrogenase, EC 1.1.1.21, 1.1.1.78, 1.1.1.79
   D-Lactaldehyde + NAD ⇌ NADH + H+ + 2-Oxopropanal  (cytosol)
   Genes: spib:G8759_18705

6. 'malic' enzyme, EC 1.1.1.38, 1.1.1.39
   L-Malate + NAD ⇌ NADH + CO2 + Pyruvate  (cytosol)
   Genes: bprs:CK3_21660

7. Ppdk, EC 2.7.9.1
   ATP + Phosphate + Pyruvate → Phosphoenolpyruvate + PPi + AMP + 2 H+  (cytosol)
   Genes: ciu:G4D55_07915

8. NTP:pyruvate O2-phosphotransferase, EC 2.7.1.40
   NTP + Pyruvate ⇌ NDP + Phosphoenolpyruvate + H+  (cytosol)
   Genes: ciu:G4D55_08760

9. Pyruvate Formate Lyase, EC 2.3.1.54
   CoA + Pyruvate ⇌ Acetyl-CoA + Formate  (cytosol)
   Genes: cls:CXIVA_04690